# RNA biosynthesis > RNA polymerase II-dependent transcription > transcription initiation > TFIIa basal transcription factor heterodimer

Organism: Ananas comosus
Source: MapMan bin assignment (PLAZA 5.0)

RNA biosynthesis > RNA polymerase II-dependent transcription > transcription initiation > TFIIa basal transcription factor heterodimer > large subunit (2):
- LOC109724052 (transcription initiation factor IIA subunit 1-like)
- Aco016839

RNA biosynthesis > RNA polymerase II-dependent transcription > transcription initiation > TFIIa basal transcription factor heterodimer > small subunit (1):
Aco008162

Identifier: 15.3.3.1
Parent bin: RNA biosynthesis > RNA polymerase II-dependent transcription > transcription initiation
Child terms with annotated genes: RNA biosynthesis > RNA polymerase II-dependent transcription > transcription initiation > TFIIa basal transcription factor heterodimer > large subunit (2); RNA biosynthesis > RNA polymerase II-dependent transcription > transcription initiation > TFIIa basal transcription factor heterodimer > small subunit (1)
